A KEGG organism pathway
Organism: Limimaricola variabilis (Prokaryotes > Bacteria > Alphaproteobacteria > Limimaricola)
Projected from a reference pathway through KEGG orthologs, so not all of it need apply to this organism.

Reaction sequence 1
Step 1: L-Serine => O-Acetyl-L-serine. L-Serine + Acetyl-CoA <=> O-Acetyl-L-serine + CoA (R00586, EC 2.3.1.30). Catalysed by serine O-acetyltransferase: cysE (T8T21_02870).
Step 2: O-Acetyl-L-serine + Hydrogen sulfide => L-Cysteine. O-Acetyl-L-serine + Hydrogen sulfide <=> L-Cysteine + Acetate (R00897, EC 2.5.1.47). Catalysed by cysteine synthase: T8T21_01510.

Further reactions
- Sulfate <=> Adenylyl sulfate. ATP + Sulfate <=> Diphosphate + Adenylyl sulfate (R00529, EC 2.7.7.4). Catalysed by sulfate adenylyltransferase: T8T21_14385.
- 3'-Phosphoadenylyl sulfate => Sulfite. Thioredoxin + 3'-Phosphoadenylyl sulfate <=> Thioredoxin disulfide + Sulfite + Adenosine 3',5'-bisphosphate (R02021, EC 1.8.4.8). Catalysed by phosphoadenosine phosphosulfate reductase: T8T21_00575.
- Sulfite <=> Hydrogen sulfide. Hydrogen sulfide + 3 NADP+ + 3 H2O <=> Sulfite + 3 NADPH + 3 H+ (R00858, EC 1.8.1.2). Catalysed by sulfite reductase (NADPH) hemoprotein beta-component: T8T21_00580.
- 3-(Methylthio)propanoyl-CoA => 3-(Methylthio)acryloyl-CoA. 3-(Methylthio)propanoyl-CoA + Acceptor <=> 3-(Methylthio)acryloyl-CoA + Reduced acceptor (R11130, EC 1.3.99.41). Catalysed by 3-(methylsulfanyl)propanoyl-CoA dehydrogenase: T8T21_13175, T8T21_00115.
- Thiosulfate => Sulfate. Thiosulfate + 5 H2O + 8 Ferricytochrome c <=> 2 Sulfate + 8 Ferrocytochrome c + 10 H+ (R10151). Catalysed by L-cysteine S-thiosulfotransferase: soxA (T8T21_08965); L-cysteine S-thiosulfotransferase: soxX (T8T21_08950); S-sulfosulfanyl-L-cysteine sulfohydrolase: soxB (T8T21_08970); sulfane dehydrogenase subunit SoxC: soxC (T8T21_08975); sulfur-oxidizing protein SoxY: soxY (T8T21_08955); sulfur-oxidizing protein SoxZ: soxZ (T8T21_08960); S-disulfanyl-L-cysteine oxidoreductase SoxD: T8T21_08980.
- 3'-Phosphoadenylyl sulfate => Adenylyl sulfate. 3'-Phosphoadenylyl sulfate + H2O <=> Adenylyl sulfate + Orthophosphate (R00508, EC 3.1.3.7). Catalysed by 3'(2'), 5'-bisphosphate nucleotidase: cysQ (T8T21_10850).
- O-Succinyl-L-homoserine + Hydrogen sulfide => Succinate + L-Homocysteine. O-Succinyl-L-homoserine + Hydrogen sulfide <=> L-Homocysteine + Succinate (R01288, EC 2.5.1.-). Catalysed by O-succinylhomoserine sulfhydrylase: metZ (T8T21_07530).
- Thiosulfate => Sulfite. Thiosulfate + Cyanide ion <=> Sulfite + Thiocyanate (R01931, EC 2.8.1.1). Catalysed by thiosulfate/3-mercaptopyruvate sulfurtransferase: sseA (T8T21_10260), T8T21_14745.
- L-Homoserine => O-Succinyl-L-homoserine. Succinyl-CoA + L-Homoserine <=> CoA + O-Succinyl-L-homoserine (R01777, EC 2.3.1.46). Catalysed by homoserine O-succinyltransferase/O-acetyltransferase: metA (T8T21_03670).

Other genes on the map
- T8T21_18930: ABC transporter substrate-binding protein [K15553]
- T8T21_18925: ABC transporter permease [K15554]

This pathway is Sulfur metabolism - Limimaricola variabilis.
KEGG pathway lvr00920
Class: Metabolism > Energy metabolism

Sulfur is an essential element for life and the metabolism of organic sulfur compounds plays an important role in the global sulfur cycle. Sulfur occurs in various oxidation states ranging from +6 in sulfate to -2 in sulfide (H2S). Sulfate reduction can occur in both an energy consuming assimilatory pathway and an energy producing dissimilatory pathway. The assimilatory pathway, which is found in a wide range of organisms, produces reduced sulfur compounds for the biosynthesis of S-containing amino acids and does not lead to direct excretion of sulfide. In the dissimilatory pathway, which is restricted to obligatory anaerobic bacterial and archaeal lineages, sulfate (or sulfur) is the terminal electron acceptor of the respiratory chain producing large quantities of inorganic sulfide. Both pathways start from the activation of sulfate by reaction with ATP to form adenylyl sulfate (APS). In the assimilatory pathway APS is converted to 3'-phosphoadenylyl sulfate (PAPS) and then reduced to sulfite, and sulfite is further reduced to sulfide by the assimilatory sulfite reductase. In the dissimilatory pathway APS is directly reduced to sulfite, and sulfite is further reduced to sulfide by the dissimilatory sulfite reductase. The capacity for oxidation of sulfur is quite widespread among bacteria and archaea, comprising phototrophs and chemolithoautotrophs. The SOX (sulfur-oxidation) system is a well-known sulfur oxidation pathway and is found in both photosynthetic and non-photosynthetic sulfur-oxidizing bacteria. Green sulfur bacteria and purple sulfur bacteria carry out anoxygenic photosynthesis with reduced sulfur compounds such as sulfide and elemental sulfur, as well as thiosulfate (in some species with the SOX system), as the electron donor for photoautotrophic growth. In some chemolithoautotrophic sulfur oxidizers (such as Thiobacillus denitrificans), it has been suggested that dissimilatory sulfur reduction enzymes operate in the reverse direction, forming a sulfur oxidation pathway from sulfite to APS and then to sulfate.

Modules complete in this genome
- Cysteine biosynthesis, serine => cysteine (M00021)
- Sulfur oxidation, SOX system, thiosulfate => sulfate (M00595)
